# Fatty acid biosynthesis - Neisseria subflava
KEGG pathway nsf00061
Organism: Neisseria subflava (Prokaryotes > Bacteria > Betaproteobacteria > Neisseria)
Derived from the reference map by orthology, which does not show that the pathway is active here.
Class: Metabolism > Lipid metabolism

[Fatty acid biosynthesis, elongation (module M00083, complete in this genome)]
Step 1: Acetyl-[acyl-carrier protein] + Malonyl-[acyl-carrier protein] => Acetoacetyl-[acp]. Acetyl-[acyl-carrier protein] + Malonyl-[acyl-carrier protein] <=> Acetoacetyl-[acp] + CO2 + Acyl-carrier protein (R04355, EC 2.3.1.179, 2.3.1.41). Catalysed by 3-oxoacyl-[acyl-carrier-protein] synthase I: FAH66_05805, FAH66_07560; 3-oxoacyl-[acyl-carrier-protein] synthase II: FAH66_03325, fabF (FAH66_07970).
Step 2: Acetoacetyl-[acp] <=> (3R)-3-Hydroxybutanoyl-[acyl-carrier protein]. (3R)-3-Hydroxybutanoyl-[acyl-carrier protein] + NADP+ <=> Acetoacetyl-[acp] + NADPH + H+ (R04533, EC 1.1.1.100). Catalysed by 3-oxoacyl-[acyl-carrier protein] reductase: fabG (FAH66_03320), fabG (FAH66_10685).
Step 3: (3R)-3-Hydroxybutanoyl-[acyl-carrier protein] <=> But-2-enoyl-[acyl-carrier protein]. (3R)-3-Hydroxybutanoyl-[acyl-carrier protein] <=> But-2-enoyl-[acyl-carrier protein] + H2O (R04428, EC 4.2.1.59). Catalysed by 3-hydroxyacyl-[acyl-carrier-protein] dehydratase: fabZ (FAH66_09730).
Step 4: But-2-enoyl-[acyl-carrier protein] <=> Butyryl-[acp]. Butyryl-[acp] + NAD+ <=> But-2-enoyl-[acyl-carrier protein] + NADH + H+ (R04429, EC 1.3.1.9). Catalysed by enoyl-[acyl-carrier protein] reductase I: fabI (FAH66_07995). Alternatively: Butyryl-[acp] + NADP+ <=> But-2-enoyl-[acyl-carrier protein] + NADPH + H+ (R04430, EC 1.3.1.10). Catalysed by enoyl-[acyl-carrier protein] reductase I: fabI.
Step 5: Butyryl-[acp] + Malonyl-[acyl-carrier protein] => 3-Oxohexanoyl-[acp]. Butyryl-[acp] + Malonyl-[acyl-carrier protein] <=> 3-Oxohexanoyl-[acp] + CO2 + Acyl-carrier protein (R04952, EC 2.3.1.179, 2.3.1.41). Catalysed by 3-oxoacyl-[acyl-carrier-protein] synthase I: FAH66_05805, FAH66_07560; 3-oxoacyl-[acyl-carrier-protein] synthase II: FAH66_03325, fabF.
Step 6: 3-Oxohexanoyl-[acp] <=> (3R)-3-Hydroxyhexanoyl-[acyl-carrier protein]. (3R)-3-Hydroxyhexanoyl-[acyl-carrier protein] + NADP+ <=> 3-Oxohexanoyl-[acp] + NADPH + H+ (R04953, EC 1.1.1.100). Catalysed by 3-oxoacyl-[acyl-carrier protein] reductase: fabG.
Step 7: (3R)-3-Hydroxyhexanoyl-[acyl-carrier protein] <=> trans-Hex-2-enoyl-[acp]. (3R)-3-Hydroxyhexanoyl-[acyl-carrier protein] <=> trans-Hex-2-enoyl-[acp] + H2O (R04954, EC 4.2.1.59). Catalysed by 3-hydroxyacyl-[acyl-carrier-protein] dehydratase: fabZ.
Step 8: trans-Hex-2-enoyl-[acp] <=> Hexanoyl-[acp]. Hexanoyl-[acp] + NAD+ <=> trans-Hex-2-enoyl-[acp] + NADH + H+ (R04955, EC 1.3.1.9). Catalysed by enoyl-[acyl-carrier protein] reductase I: fabI. Alternatively: Hexanoyl-[acp] + NADP+ <=> trans-Hex-2-enoyl-[acp] + NADPH + H+ (R04956, EC 1.3.1.10). Catalysed by enoyl-[acyl-carrier protein] reductase I: fabI.
Step 9: Hexanoyl-[acp] + Malonyl-[acyl-carrier protein] => 3-Oxooctanoyl-[acp]. Hexanoyl-[acp] + Malonyl-[acyl-carrier protein] <=> 3-Oxooctanoyl-[acp] + CO2 + Acyl-carrier protein (R04957, EC 2.3.1.179, 2.3.1.41). Catalysed by 3-oxoacyl-[acyl-carrier-protein] synthase I: FAH66_05805, FAH66_07560; 3-oxoacyl-[acyl-carrier-protein] synthase II: FAH66_03325, fabF.
Step 10: 3-Oxooctanoyl-[acp] <=> (3R)-3-Hydroxyoctanoyl-[acyl-carrier protein]. (3R)-3-Hydroxyoctanoyl-[acyl-carrier protein] + NADP+ <=> 3-Oxooctanoyl-[acp] + NADPH + H+ (R04536, EC 1.1.1.100). Catalysed by 3-oxoacyl-[acyl-carrier protein] reductase: fabG.
Step 11: (3R)-3-Hydroxyoctanoyl-[acyl-carrier protein] <=> trans-Oct-2-enoyl-[acp]. (3R)-3-Hydroxyoctanoyl-[acyl-carrier protein] <=> trans-Oct-2-enoyl-[acp] + H2O (R04537, EC 4.2.1.59). Catalysed by 3-hydroxyacyl-[acyl-carrier-protein] dehydratase: fabZ.
Step 12: trans-Oct-2-enoyl-[acp] <=> Octanoyl-[acp]. Octanoyl-[acp] + NAD+ <=> trans-Oct-2-enoyl-[acp] + NADH + H+ (R04958, EC 1.3.1.9). Catalysed by enoyl-[acyl-carrier protein] reductase I: fabI. Alternatively: Octanoyl-[acp] + NADP+ <=> trans-Oct-2-enoyl-[acp] + NADPH + H+ (R04959, EC 1.3.1.10). Catalysed by enoyl-[acyl-carrier protein] reductase I: fabI.
Step 13: Octanoyl-[acp] + Malonyl-[acyl-carrier protein] => 3-Oxodecanoyl-[acp]. Octanoyl-[acp] + Malonyl-[acyl-carrier protein] <=> 3-Oxodecanoyl-[acp] + CO2 + Acyl-carrier protein (R04960, EC 2.3.1.179, 2.3.1.41). Catalysed by 3-oxoacyl-[acyl-carrier-protein] synthase I: FAH66_05805, FAH66_07560; 3-oxoacyl-[acyl-carrier-protein] synthase II: FAH66_03325, fabF.
Step 14: 3-Oxodecanoyl-[acp] <=> (3R)-3-Hydroxydecanoyl-[acyl-carrier protein]. (3R)-3-Hydroxydecanoyl-[acyl-carrier protein] + NADP+ <=> 3-Oxodecanoyl-[acp] + NADPH (R04534, EC 1.1.1.100). Catalysed by 3-oxoacyl-[acyl-carrier protein] reductase: fabG.
Step 15: (3R)-3-Hydroxydecanoyl-[acyl-carrier protein] <=> trans-Dec-2-enoyl-[acp]. (3R)-3-Hydroxydecanoyl-[acyl-carrier protein] <=> trans-Dec-2-enoyl-[acp] + H2O (R04535, EC 4.2.1.59). Catalysed by 3-hydroxyacyl-[acyl-carrier-protein] dehydratase: fabZ.
Step 16: trans-Dec-2-enoyl-[acp] <=> Decanoyl-[acp]. Decanoyl-[acp] + NAD+ <=> trans-Dec-2-enoyl-[acp] + NADH + H+ (R04961, EC 1.3.1.9). Catalysed by enoyl-[acyl-carrier protein] reductase I: fabI. Alternatively: Decanoyl-[acp] + NADP+ <=> trans-Dec-2-enoyl-[acp] + NADPH + H+ (R04962, EC 1.3.1.10). Catalysed by enoyl-[acyl-carrier protein] reductase I: fabI.
Step 17: Decanoyl-[acp] + Malonyl-[acyl-carrier protein] => 3-Oxododecanoyl-[acp]. Decanoyl-[acp] + Malonyl-[acyl-carrier protein] <=> 3-Oxododecanoyl-[acp] + CO2 + Acyl-carrier protein (R04963, EC 2.3.1.179, 2.3.1.41). Catalysed by 3-oxoacyl-[acyl-carrier-protein] synthase I: FAH66_05805, FAH66_07560; 3-oxoacyl-[acyl-carrier-protein] synthase II: FAH66_03325, fabF.
Step 18: 3-Oxododecanoyl-[acp] <=> (3R)-3-Hydroxydodecanoyl-[acyl-carrier protein]. (3R)-3-Hydroxydodecanoyl-[acyl-carrier protein] + NADP+ <=> 3-Oxododecanoyl-[acp] + NADPH + H+ (R04964, EC 1.1.1.100). Catalysed by 3-oxoacyl-[acyl-carrier protein] reductase: fabG.
Step 19: (3R)-3-Hydroxydodecanoyl-[acyl-carrier protein] <=> trans-Dodec-2-enoyl-[acp]. (3R)-3-Hydroxydodecanoyl-[acyl-carrier protein] <=> trans-Dodec-2-enoyl-[acp] + H2O (R04965, EC 4.2.1.59). Catalysed by 3-hydroxyacyl-[acyl-carrier-protein] dehydratase: fabZ.
Step 20: trans-Dodec-2-enoyl-[acp] <=> Dodecanoyl-[acyl-carrier protein]. Dodecanoyl-[acyl-carrier protein] + NAD+ <=> trans-Dodec-2-enoyl-[acp] + NADH + H+ (R04724, EC 1.3.1.9). Catalysed by enoyl-[acyl-carrier protein] reductase I: fabI. Alternatively: Dodecanoyl-[acyl-carrier protein] + NADP+ <=> trans-Dodec-2-enoyl-[acp] + NADPH + H+ (R04725, EC 1.3.1.10). Catalysed by enoyl-[acyl-carrier protein] reductase I: fabI.
Step 21: Dodecanoyl-[acyl-carrier protein] + Malonyl-[acyl-carrier protein] => 3-Oxotetradecanoyl-[acp]. Dodecanoyl-[acyl-carrier protein] + Malonyl-[acyl-carrier protein] <=> 3-Oxotetradecanoyl-[acp] + CO2 + Acyl-carrier protein (R04726, EC 2.3.1.179, 2.3.1.41). Catalysed by 3-oxoacyl-[acyl-carrier-protein] synthase I: FAH66_05805, FAH66_07560; 3-oxoacyl-[acyl-carrier-protein] synthase II: FAH66_03325, fabF.
Step 22: 3-Oxotetradecanoyl-[acp] <=> (3R)-3-Hydroxytetradecanoyl-[acyl-carrier protein]. (3R)-3-Hydroxytetradecanoyl-[acyl-carrier protein] + NADP+ <=> 3-Oxotetradecanoyl-[acp] + NADPH + H+ (R04566, EC 1.1.1.100). Catalysed by 3-oxoacyl-[acyl-carrier protein] reductase: fabG.
Step 23: (3R)-3-Hydroxytetradecanoyl-[acyl-carrier protein] <=> trans-Tetradec-2-enoyl-[acp]. (3R)-3-Hydroxytetradecanoyl-[acyl-carrier protein] <=> trans-Tetradec-2-enoyl-[acp] + H2O (R04568, EC 4.2.1.59). Catalysed by 3-hydroxyacyl-[acyl-carrier-protein] dehydratase: fabZ.
Step 24: trans-Tetradec-2-enoyl-[acp] <=> Tetradecanoyl-[acp]. Tetradecanoyl-[acp] + NAD+ <=> trans-Tetradec-2-enoyl-[acp] + NADH + H+ (R04966, EC 1.3.1.9). Catalysed by enoyl-[acyl-carrier protein] reductase I: fabI. Alternatively: Tetradecanoyl-[acp] + NADP+ <=> trans-Tetradec-2-enoyl-[acp] + NADPH + H+ (R04967, EC 1.3.1.10). Catalysed by enoyl-[acyl-carrier protein] reductase I: fabI.
Step 25: Tetradecanoyl-[acp] + Malonyl-[acyl-carrier protein] => 3-Oxohexadecanoyl-[acp]. Tetradecanoyl-[acp] + Malonyl-[acyl-carrier protein] <=> 3-Oxohexadecanoyl-[acp] + CO2 + Acyl-carrier protein (R04968, EC 2.3.1.179, 2.3.1.41). Catalysed by 3-oxoacyl-[acyl-carrier-protein] synthase I: FAH66_05805, FAH66_07560; 3-oxoacyl-[acyl-carrier-protein] synthase II: FAH66_03325, fabF.
Step 26: 3-Oxohexadecanoyl-[acp] <=> (3R)-3-Hydroxypalmitoyl-[acyl-carrier protein]. (3R)-3-Hydroxypalmitoyl-[acyl-carrier protein] + NADP+ <=> 3-Oxohexadecanoyl-[acp] + NADPH + H+ (R04543, EC 1.1.1.100). Catalysed by 3-oxoacyl-[acyl-carrier protein] reductase: fabG.
Step 27: (3R)-3-Hydroxypalmitoyl-[acyl-carrier protein] <=> trans-Hexadec-2-enoyl-[acp]. (3R)-3-Hydroxypalmitoyl-[acyl-carrier protein] <=> trans-Hexadec-2-enoyl-[acp] + H2O (R04544, EC 4.2.1.59). Catalysed by 3-hydroxyacyl-[acyl-carrier-protein] dehydratase: fabZ.
Step 28: trans-Hexadec-2-enoyl-[acp] <=> Hexadecanoyl-[acp]. Hexadecanoyl-[acp] + NAD+ <=> trans-Hexadec-2-enoyl-[acp] + NADH + H+ (R04969, EC 1.3.1.9). Catalysed by enoyl-[acyl-carrier protein] reductase I: fabI. Alternatively: Hexadecanoyl-[acp] + NADP+ <=> trans-Hexadec-2-enoyl-[acp] + NADPH + H+ (R04970, EC 1.3.1.10). Catalysed by enoyl-[acyl-carrier protein] reductase I: fabI.

[Fatty acid biosynthesis, initiation (module M00082, complete in this genome)]
Step 1: Acetyl-CoA <=> Malonyl-CoA. ATP + Acetyl-CoA + HCO3- <=> ADP + Orthophosphate + Malonyl-CoA (R00742, EC 6.4.1.2). Catalysed by acetyl-CoA carboxylase, biotin carboxylase subunit: accC (FAH66_10240); acetyl-CoA carboxylase carboxyl transferase subunit alpha: FAH66_04580; acetyl-CoA carboxylase carboxyl transferase subunit beta: FAH66_02175; acetyl-CoA carboxylase biotin carboxyl carrier protein: FAH66_10250.
Step 2: Malonyl-CoA => Malonyl-[acyl-carrier protein]. Malonyl-CoA + Acyl-carrier protein <=> CoA + Malonyl-[acyl-carrier protein] (R01626, EC 2.3.1.39). Catalysed by [acyl-carrier-protein] S-malonyltransferase: fabD (FAH66_10705).
Step 3: From the substrate of step 1: Acetyl-CoA => Acetyl-[acyl-carrier protein]. Reaction R01624. No gene is listed for this step.
Step 4: Acetyl-[acyl-carrier protein] + Malonyl-[acyl-carrier protein] => Acetoacetyl-[acp]. Reaction R04355 (FAH66_05805, FAH66_07560, FAH66_03325, fabF), as in step 1 of module M00083.
Alternative to steps 3-4: Acetyl-CoA + Malonyl-[acyl-carrier protein] => Acetoacetyl-[acp]. Acetyl-CoA + Malonyl-[acyl-carrier protein] <=> Acetoacetyl-[acp] + CoA + CO2 (R10707, EC 2.3.1.180). Catalysed by 3-oxoacyl-[acyl-carrier-protein] synthase III: FAH66_07695, FAH66_10715.

[Further reactions]
Hexadecanoic acid => Palmitoyl-CoA. ATP + Hexadecanoic acid + CoA <=> AMP + Palmitoyl-CoA + Diphosphate (R01280, EC 6.2.1.3). Catalysed by long-chain-fatty-acid---CoA ligase: FAH66_02035, FAH66_02390.
Acyl-[acyl-carrier protein] + Malonyl-[acyl-carrier protein] => 3-Oxoacyl-[acyl-carrier protein]. Acyl-[acyl-carrier protein] + Malonyl-[acyl-carrier protein] <=> 3-Oxoacyl-[acyl-carrier protein] + CO2 + Acyl-carrier protein (R02768, EC 2.3.1.179, 2.3.1.41). Catalysed by 3-oxoacyl-[acyl-carrier-protein] synthase I: FAH66_05805, FAH66_07560; 3-oxoacyl-[acyl-carrier-protein] synthase II: FAH66_03325, fabF.
3-Oxoacyl-[acyl-carrier protein] <=> (3R)-3-Hydroxyacyl-[acyl-carrier protein]. (3R)-3-Hydroxyacyl-[acyl-carrier protein] + NADP+ <=> 3-Oxoacyl-[acyl-carrier protein] + NADPH + H+ (R02767, EC 1.1.1.100). Catalysed by 3-oxoacyl-[acyl-carrier protein] reductase: fabG.
(3R)-3-Hydroxyacyl-[acyl-carrier protein] <=> trans-2,3-Dehydroacyl-[acyl-carrier protein]. (3R)-3-Hydroxyacyl-[acyl-carrier protein] <=> trans-2,3-Dehydroacyl-[acyl-carrier protein] + H2O (R10208, EC 4.2.1.59). Catalysed by 3-hydroxyacyl-[acyl-carrier-protein] dehydratase: fabZ.
trans-2,3-Dehydroacyl-[acyl-carrier protein] <=> Acyl-[acyl-carrier protein]. Acyl-[acyl-carrier protein] + NAD+ <=> trans-2,3-Dehydroacyl-[acyl-carrier protein] + NADH + H+ (R01403, EC 1.3.1.9). Catalysed by enoyl-[acyl-carrier protein] reductase I: fabI.
trans-2,3-Dehydroacyl-[acyl-carrier protein] <=> Acyl-[acyl-carrier protein]. Acyl-[acyl-carrier protein] + NADP+ <=> trans-2,3-Dehydroacyl-[acyl-carrier protein] + NADPH + H+ (R01404, EC 1.3.1.10). Catalysed by enoyl-[acyl-carrier protein] reductase I: fabI.
Hexadecanoyl-[acp] + Malonyl-[acyl-carrier protein] => 3-Oxostearoyl-[acp]. Hexadecanoyl-[acp] + Malonyl-[acyl-carrier protein] <=> 3-Oxostearoyl-[acp] + Acyl-carrier protein + CO2 (R07762, EC 2.3.1.179, 2.3.1.41). Catalysed by 3-oxoacyl-[acyl-carrier-protein] synthase I: FAH66_05805, FAH66_07560; 3-oxoacyl-[acyl-carrier-protein] synthase II: FAH66_03325, fabF.
3-Oxostearoyl-[acp] <=> (3R)-3-Hydroxyoctadecanoyl-[acyl-carrier protein]. 3-Oxostearoyl-[acp] + NADPH + H+ <=> (3R)-3-Hydroxyoctadecanoyl-[acyl-carrier protein] + NADP+ (R07763, EC 1.1.1.100). Catalysed by 3-oxoacyl-[acyl-carrier protein] reductase: fabG.
(3R)-3-Hydroxyoctadecanoyl-[acyl-carrier protein] <=> (2E)-Octadecenoyl-[acp]. (3R)-3-Hydroxyoctadecanoyl-[acyl-carrier protein] <=> (2E)-Octadecenoyl-[acp] + H2O (R07764, EC 2.3.1.-, 4.2.1.-). Catalysed by 3-hydroxyacyl-[acyl-carrier-protein] dehydratase: fabZ.
(2E)-Octadecenoyl-[acp] <=> Octadecanoyl-[acyl-carrier protein]. (2E)-Octadecenoyl-[acp] + NADH + H+ <=> Octadecanoyl-[acyl-carrier protein] + NAD+ (R07765, EC 1.3.1.9). Catalysed by enoyl-[acyl-carrier protein] reductase I: fabI.
Long-chain fatty acid => Long-chain acyl-CoA. ATP + Long-chain fatty acid + CoA <=> AMP + Diphosphate + Long-chain acyl-CoA (R00390, EC 6.2.1.3). Catalysed by long-chain-fatty-acid---CoA ligase: FAH66_02035, FAH66_02390.

[Other genes on the map]
FAH66_03295: acyl carrier protein [K02078]
FAH66_03300: acyl carrier protein [K02078]
FAH66_07565: acyl carrier protein [K02078]
acpP (FAH66_07975): acyl carrier protein [K02078]

[Modules complete in this genome]
beta-Oxidation, acyl-CoA synthesis (M00086)
Fatty acid biosynthesis, initiation (M00082)
Fatty acid biosynthesis, elongation (M00083)
